One subsystem of AGORA2 Eggerthella lenta 19C, a genome-scale metabolic model of Eggerthella lenta 19C, version 2.01: 6 reactions.

- CO2 + CoA + Reduced ferredoxin + Methylcorrinoid iron sulfur protein → Acetyl-CoA + Corrinoid Iron sulfur protein + Oxidized ferredoxin + H2O + H+ in the cytosol. CODH/Acetyl-CoA synthase (Wood-Ljundahl) (EC 2.3.1.169), no gene assigned.
- 5-Methyltetrahydrofolate + Corrinoid Iron sulfur protein ⇌ Methylcorrinoid iron sulfur protein + 5,6,7,8-Tetrahydrofolate in the cytosol. Methyltetrahydrofolate:corrinoid/iron-sulfur protein methyltransferase (MeTr) (EC 2.1.1.258), no gene assigned.
- CO2 + Reduced ferredoxin ⇌ Oxidized ferredoxin + Formate + H+ in the cytosol. Formate Dehydrogenase(Ferredoxin dependent), no gene assigned.
- Reduced ferredoxin + H+ + NADPH ⇌ Oxidized ferredoxin + 2 Hydrogen + NADP+ in the cytosol. Ferredoxin NADPH linked hydrogenase, no gene assigned.
- Reduced ferredoxin + H+ + NADH ⇌ Oxidized ferredoxin + 2 Hydrogen + NAD+ in the cytosol. Ferredoxin NADH linked hydrogenase, no gene assigned.
- Oxidized ferredoxin + 3 H+ + 5,10-Methylenetetrahydrofolate + 2 NADH ⇌ 5-Methyltetrahydrofolate + Reduced ferredoxin + 2 NAD+ in the cytosol. 5,10-methylenetetrahydrofolate reductase (Ferredoxin) Electron bifurcating (EC 1.5.7.1), no gene assigned.

Subsystem: Wood-Ljungdahl Pathway